inosine-5'-phosphate biosynthesis I in Heterosigma akashiwo
Subsystem of 16bestgem Heterosigma akashiwo, a genome-scale metabolic model of Heterosigma akashiwo. It holds 4 reactions and 11 genes.

reaction | equation | compartment | EC | gene rule | PMID
IMPCYCLOHYDROLASE-RXN: IMP 1,2-hydrolase (decyclizing) | IMP + H2O <=> 5-formamido-1-(5-phospho-D-ribosyl)-imidazole-4-carboxamide | cytosol | - | H_akashiwo_Contig6_167_1 | -
AICARTRANSFORM-RXN: 10-Formyltetrahydrofolate:5'-phosphoribosyl-5-amino-4- | an N10-formyltetrahydrofolate + 5-amino-1-(5-phospho-D-ribosyl)imidazole-4-carboxamide <=> a tetrahydrofolate + 5-formamido-1-(5-phospho-D-ribosyl)-imidazole-4-carboxamide | cytosol | - | H_akashiwo_Contig6_167_1 | -
SAICARSYN-RXN: 1-(5-Phosphoribosyl)-5-amino-4-carboxyimidazole:L-aspartate ligase | ATP + 5-amino-1-(5-phospho-D-ribosyl)imidazole-4-carboxylate + L-aspartate => H+ + ADP + phosphate + 5'-phosphoribosyl-4-(N-succinocarboxamide)-5-aminoimidazole | cytosol | - | (H_akashiwo_Contig2_119_3) or (H_akashiwo_Contig2115_3_1) or (H_akashiwo_Contig2_120_1 and H_akashiwo_Contig2_119_3) or (H_akashiwo_Contig2379_3_1 and H_akashiwo_Contig2379_2_1 and H_akashiwo_Contig2379_1_1 and H_akashiwo_Contig246_1_1) or (H_akashiwo_Contig2_120_1) | -
AICARSYN-RXN: 1-(5'-Phosphoribosyl)-5-amino-4-(N-succinocarboxamide)-imidazole | 5'-phosphoribosyl-4-(N-succinocarboxamide)-5-aminoimidazole => fumarate + 5-amino-1-(5-phospho-D-ribosyl)imidazole-4-carboxamide | cytosol | - | (H_akashiwo_Contig160_29_1) or (H_akashiwo_Contig3_160_4) or (H_akashiwo_Contig275_4_1) | -

Genes: H_akashiwo_Contig160_29_1, H_akashiwo_Contig3_160_4, H_akashiwo_Contig275_4_1, H_akashiwo_Contig6_167_1, H_akashiwo_Contig2_119_3, H_akashiwo_Contig2115_3_1, H_akashiwo_Contig2_120_1, H_akashiwo_Contig2379_3_1, H_akashiwo_Contig2379_2_1, H_akashiwo_Contig2379_1_1, H_akashiwo_Contig246_1_1